L-arginine biosynthesis in Phytopseudomonas straminea

Class: Amino-acid biosynthesis. Proteins placed by automatic annotation (unreviewed entries).

Sub-pathway: N(2)-acetyl-L-ornithine from L-glutamate
Step 1 of 4: amino-acid N-acetyltransferase (EC 2.3.1.1). Genes: argA (SAMN05216372_101242, A0A1I1RIC0)
  L-glutamate + acetyl-CoA = N-acetyl-L-glutamate + CoA + H(+) [RHEA:24292]
Step 1 of 4: amino-acid N-acetyltransferase (EC 2.3.1.1); glutamate N-acetyltransferase (EC 2.3.1.35). Genes: argJ (SAMN05216372_104346, A0A1I1VHB2)
  L-glutamate + acetyl-CoA = N-acetyl-L-glutamate + CoA + H(+) [RHEA:24292]
  N(2)-acetyl-L-ornithine + L-glutamate = N-acetyl-L-glutamate + L-ornithine [RHEA:15349]
Step 2 of 4: acetylglutamate kinase (EC 2.7.2.8). Genes: argB (SAMN05216372_101568, A0A1I1RYF8)
  N-acetyl-L-glutamate + ATP = N-acetyl-L-glutamyl 5-phosphate + ADP [RHEA:14629]
Step 3 of 4: N-acetyl-gamma-glutamyl-phosphate reductase (EC 1.2.1.38). Genes: argC (SAMN05216372_11435, A0A1I1Z9W5)
  N-acetyl-L-glutamate 5-semialdehyde + phosphate + NADP(+) = N-acetyl-L-glutamyl 5-phosphate + NADPH + H(+) [RHEA:21588]
Step 4 of 4: acetylornithine transaminase (EC 2.6.1.11). Genes: argD (SAMN05216372_102559, A0A1I1TPB6), argD (SAMN05216372_10846, A0A1I1XJ12)
  N(2)-acetyl-L-ornithine + 2-oxoglutarate = N-acetyl-L-glutamate 5-semialdehyde + L-glutamate [RHEA:18049]

Sub-pathway: carbamoyl phosphate from bicarbonate
Step 1 of 1: carbamoyl-phosphate synthase (glutamine-hydrolyzing) (EC 6.3.5.5). Genes: carA (SAMN05216372_104392, A0A1I1VPA3)
  hydrogencarbonate + L-glutamine + 2 ATP + H2O = carbamoyl phosphate + L-glutamate + 2 ADP + phosphate + 2 H(+) [RHEA:18633]
  L-glutamine + H2O = L-glutamate + NH4(+) [RHEA:15889]
Step 1 of 1: carbamoyl-phosphate synthase (glutamine-hydrolyzing) (EC 6.3.5.5); carbamoyl-phosphate synthase (ammonia) (EC 6.3.4.16). Genes: carB (SAMN05216372_104391, A0A1I1VQQ0)
  hydrogencarbonate + L-glutamine + 2 ATP + H2O = carbamoyl phosphate + L-glutamate + 2 ADP + phosphate + 2 H(+) [RHEA:18633]
  hydrogencarbonate + NH4(+) + 2 ATP = carbamoyl phosphate + 2 ADP + phosphate + 2 H(+) [RHEA:18029]

Sub-pathway: L-arginine from L-ornithine and carbamoyl phosphate
Step 2 of 3: argininosuccinate synthase (EC 6.3.4.5). Genes: argG (SAMN05216372_11431, A0A1I1ZD03)
  L-citrulline + L-aspartate + ATP = 2-(N(omega)-L-arginino)succinate + AMP + diphosphate + H(+) [RHEA:10932]
Step 3 of 3: argininosuccinate lyase (EC 4.3.2.1). Genes: argH (SAMN05216372_101353, A0A1I1RNP5)
  2-(N(omega)-L-arginino)succinate = fumarate + L-arginine [RHEA:24020]
